Organism: Utricularia gibba
Source: MapMan bin assignment (PLAZA 5.0)

Component SKI3 (1):
unitig_899.g15248

Component SKI8/VIP3 (1):
unitig_699.g19288

EXO9 interaction GTPase (1):
unitig_21.g20433

MapMan bin: RNA processing > RNA surveillance > exosome complex > associated co-factor activities > SUPERKILLER (SKI) regulation complex
Identifier: 16.4.1.2.6
Parent bin: RNA processing > RNA surveillance > exosome complex > associated co-factor activities
Child terms with annotated genes: RNA processing > RNA surveillance > exosome complex > associated co-factor activities > SUPERKILLER (SKI) regulation complex > component SKI3 (1); RNA processing > RNA surveillance > exosome complex > associated co-factor activities > SUPERKILLER (SKI) regulation complex > component SKI8/VIP3 (1); RNA processing > RNA surveillance > exosome complex > associated co-factor activities > SUPERKILLER (SKI) regulation complex > associated EXO9 interaction GTPase (SKI7) (1)
